Pathway: Virion - Ebolavirus, Lyssavirus and Morbillivirus - Leuresthes tenuis (California grunion)
KEGG pathway ltu03265
Organism: Leuresthes tenuis (California grunion) (Eukaryotes > Animals > Fishes > other Teleostei)
Genes are placed on KEGG's reference pathway by orthology. The organism may not use every step.
Only part of this genome's gene assignments is listed here.
Class: Genetic Information Processing > Information processing in viruses

Genes
* ngfra (140273583): tumor necrosis factor receptor superfamily member 16 [K02583]
* ngfrb (140278415): tumor necrosis factor receptor superfamily member 16 [K02583]
* nradd (140316514): tumor necrosis factor receptor superfamily member 16 [K02583]
* 140272504: membrane cofactor protein [K04007]
* chrna1 (140312780): nicotinic acetylcholine receptor alpha-1 [K04803]
* 140319411: nicotinic acetylcholine receptor alpha-1 [K04803]
* ncam1a (140279239): neural cell adhesion molecule [K06491]
* 140311331: neural cell adhesion molecule [K06491]
* ncam1b (140314178): neural cell adhesion molecule [K06491]
* ncam3 (140316763): neural cell adhesion molecule [K06491]
* nectin4b (140269508): poliovirus receptor-related 4 [K06593]
* nectin4a (140281407): poliovirus receptor-related 4 [K06593]
